External stimuli response > pathogen > pattern-triggered immunity (PTI) network > bacterial elicitor response > FLS2-BAK1 flagellin receptor complex > flagellin receptor protein kinase component (FLS2)
Marchantia polymorpha, MapMan bin assignment (MapMan store resource 538)

Identifier: 26.9.1.1.1.1
Parent bin: External stimuli response > pathogen > pattern-triggered immunity (PTI) network > bacterial elicitor response > FLS2-BAK1 flagellin receptor complex

Genes assigned to this bin (1):
- mapoly0182s0011
